EMBL GEMs Roseovarius pacificus DSM 29589: Cofactor and Prosthetic Group Biosynthesis
Organism: Roseovarius pacificus DSM 29589
132 reactions and 114 genes.
The model file names no subsystems; reactions are grouped by the subsystem or pathway that their identifiers have in BiGG, VMH, KEGG or MetaCyc, so a group may be only a fragment of its pathway.

1. 4-amino-4-deoxychorismate synthase, EC 2.6.1.85
   Chorismate + L-Glutamine => 4-amino-4-deoxychorismate + L-Glutamate  (cytosol)
   Genes: WP_073033563.1

2. 4-aminobenzoate synthase, EC 4.1.3.38
   4-amino-4-deoxychorismate => 4-Aminobenzoate + H+ + Pyruvate  (cytosol)
   Genes: WP_073033563.1 or WP_073035233.1

3. Dihydropteroate synthase, EC 2.5.1.15
   4-Aminobenzoate + 6-hydroxymethyl-dihydropterin pyrophosphate => Dihydropteroate + Diphosphate  (cytosol)
   Genes: WP_073032674.1

4. Dihydrofolate synthase, EC 6.3.2.17
   ATP + Dihydropteroate + L-Glutamate => ADP + 7,8-Dihydrofolate + H+ + Phosphate  (cytosol)
   Genes: WP_073034491.1

5. Dihydrofolate reductase, EC 1.5.1.3
   7,8-Dihydrofolate + H+ + NADPH <=> NADP+ + 5,6,7,8-Tetrahydrofolate  (cytosol)

6. 1-deoxy-D-xylulose 5-phosphate synthase, EC 2.2.1.7
   Glyceraldehyde 3-phosphate + H+ + Pyruvate => CO2 + 1-deoxy-D-xylulose 5-phosphate  (cytosol)
   Genes: WP_073031488.1

7. 1-deoxy-D-xylulose reductoisomerase, EC 1.1.1.267
   1-deoxy-D-xylulose 5-phosphate + H+ + NADPH => 2-C-methyl-D-erythritol 4-phosphate + NADP+  (cytosol)
   Genes: WP_073031748.1

8. 2-C-methyl-D-erythritol 4-phosphate cytidylyltransferase, EC 2.7.7.60
   2-C-methyl-D-erythritol 4-phosphate + CTP + H+ => 4-(cytidine 5'-diphospho)-2-C-methyl-D-erythritol + Diphosphate  (cytosol)

9. 4-(cytidine 5'-diphospho)-2-C-methyl-D-erythritol kinase, EC 2.7.1.148
   4-(cytidine 5'-diphospho)-2-C-methyl-D-erythritol + ATP => 2-phospho-4-(cytidine 5'-diphospho)-2-C-methyl-D-erythritol + ADP + H+  (cytosol)
   Genes: WP_073034146.1

10. 2-C-methyl-D-erythritol 2,4-cyclodiphosphate synthase, EC 4.6.1.12
   2-phospho-4-(cytidine 5'-diphospho)-2-C-methyl-D-erythritol => 2-C-methyl-D-erythritol 2,4-cyclodiphosphate + CMP  (cytosol)
   Genes: WP_073031579.1

11. 2C-methyl-D-erythritol 2,4 cyclodiphosphate dehydratase
   2-C-methyl-D-erythritol 2,4-cyclodiphosphate + NADH => 1-hydroxy-2-methyl-2-(E)-butenyl 4-diphosphate + H2O + NAD+  (cytosol)
   Genes: WP_073031649.1

12. 1-hydroxy-2-methyl-2-(E)-butenyl 4-diphosphate reductase (dmpp), EC 1.17.1.2
   H+ + 1-hydroxy-2-methyl-2-(E)-butenyl 4-diphosphate + NADH => Dimethylallyl diphosphate + H2O + NAD+  (cytosol)
   Genes: WP_073035501.1 or WP_073035612.1

13. Dimethylallyltranstransferase, EC 2.5.1.1
   Dimethylallyl diphosphate + Isopentenyl diphosphate => Geranyl diphosphate + Diphosphate  (cytosol)
   Genes: WP_073031490.1 or WP_073034145.1

14. Geranyltranstransferase, EC 2.5.1.10
   Geranyl diphosphate + Isopentenyl diphosphate => Farnesyl diphosphate + Diphosphate  (cytosol)
   Genes: WP_073031490.1 or WP_073034145.1

15. Heme O synthase, EC 2.5.1.-
   Farnesyl diphosphate + H2O + Protoheme => Heme O + Diphosphate  (cytosol)
   Genes: WP_073035398.1

16. Octaprenyl pyrophosphate synthase, EC 2.5.1.90
   Farnesyl diphosphate + 5 Isopentenyl diphosphate => All-trans-Octaprenyl diphosphate + 5 Diphosphate  (cytosol)
   Genes: WP_073034145.1

17. 1,4-dihydroxy-2-naphthoate octaprenyltransferase
   1,4-Dihydroxy-2-naphthoate + All-trans-Octaprenyl diphosphate => 2-Demethylmenaquinone 8 + CO2 + H+ + Diphosphate  (cytosol)

18. S-adenosylmethione:2-demethylmenaquinone methyltransferase
   2-Demethylmenaquinone 8 + S-Adenosyl-L-methionine => S-Adenosyl-L-homocysteine + H+ + Menaquinone 8  (cytosol)
   Genes: WP_073036613.1

19. Hydroxybenzoate octaprenyltransferase, EC 2.5.1.39
   4-Hydroxybenzoate + All-trans-Octaprenyl diphosphate => 3-Octaprenyl-4-hydroxybenzoate + Diphosphate  (cytosol)
   Genes: WP_073035538.1

20. Octaprenyl-hydroxybenzoate decarboxylase, EC 4.1.1.98
   3-Octaprenyl-4-hydroxybenzoate + H+ => 2-Octaprenylphenol + CO2  (cytosol)

21. 2-Octaprenylphenol hydroxylase
   2-Octaprenylphenol + 0.5 O2 => 2-Octaprenyl-6-hydroxyphenol  (cytosol)
   Genes: WP_073036611.1

22. Undecaprenyl diphosphate synthase, EC 2.5.1, 2.5.1.31, 2.5.1.
   Farnesyl diphosphate + 8 Isopentenyl diphosphate => 8 Diphosphate + Undecaprenyl diphosphate  (cytosol)
   Genes: WP_073031761.1

23. Isopentenyl-diphosphate D-isomerase, EC 5.3.3.2
   Isopentenyl diphosphate <=> Dimethylallyl diphosphate  (cytosol)
   Genes: WP_073032970.1

24. 1-hydroxy-2-methyl-2-(E)-butenyl 4-diphosphate reductase (ipdp), EC 1.17.1.2
   H+ + 1-hydroxy-2-methyl-2-(E)-butenyl 4-diphosphate + NADH => H2O + Isopentenyl diphosphate + NAD+  (cytosol)
   Genes: WP_073035501.1 or WP_073035612.1

25. Pyridoxine 5'-phosphate synthase
   1-deoxy-D-xylulose 5-phosphate + NAD+ + O-Phospho-4-hydroxy-L-threonine => CO2 + H+ + 2 H2O + NADH + Pyridoxine 5'-phosphate + Phosphate  (cytosol)
   Genes: WP_073035493.1 and WP_073037841.1

26. Pyridoxine 5'-phosphate oxidase, EC 1.4.3.5
   O2 + Pyridoxine 5'-phosphate => Hydrogen peroxide + Pyridoxal 5'-phosphate  (cytosol)
   Genes: WP_073033676.1

27. D-alanine transaminase
   D-Alanine + Pyridoxal 5'-phosphate => Pyridoxamine 5'-phosphate + Pyruvate  (cytosol)
   Genes: WP_073034727.1

28. Hypothetical enyme, EC 3.1.3.74
   H2O + Pyridoxamine 5'-phosphate => Phosphate + Pyridoxamine  (cytosol)
   Genes: WP_073033834.1

29. Pyridoxamine kinase, EC 2.7.1.35
   ATP + Pyridoxamine => ADP + H+ + Pyridoxamine 5'-phosphate  (cytosol)
   Genes: WP_073033800.1

30. Pyridoxamine 5'-phosphate oxidase, EC 1.4.3.5
   H2O + O2 + Pyridoxamine 5'-phosphate => Hydrogen peroxide + Ammonium + Pyridoxal 5'-phosphate  (cytosol)
   Genes: WP_073033676.1

31. Alanine transaminase
   L-Alanine + Pyridoxal 5'-phosphate => Pyridoxamine 5'-phosphate + Pyruvate  (cytosol)
   Genes: WP_073034727.1

32. Pyridoxal 5-phosphate phosphatase, EC 3.1.3.74
   H2O + Pyridoxal 5'-phosphate => Phosphate + Pyridoxal  (cytosol)
   Genes: WP_073033834.1

33. Pyridoxal kinase, EC 2.7.1.35
   ATP + Pyridoxal => ADP + H+ + Pyridoxal 5'-phosphate  (cytosol)
   Genes: WP_073033800.1

34. Pyridoxine 5-phosphate phosphatase, EC 3.1.3.74
   H2O + Pyridoxine 5'-phosphate => Phosphate + Pyridoxine  (cytosol)
   Genes: WP_073033834.1

35. Pyridoxine kinase, EC 2.7.1.35
   ATP + Pyridoxine => ADP + H+ + Pyridoxine 5'-phosphate  (cytosol)
   Genes: WP_073033800.1

36. Thiazole phosphate synthesis
   ATP + L-Cysteine + 1-deoxy-D-xylulose 5-phosphate + L-Tyrosine => 4-Methyl-5-(2-phosphoethyl)-thiazole + L-Alanine + AMP + CO2 + H+ + H2O + Diphosphate + 4-Hydroxy-benzyl alcohol  (cytosol)
   Genes: WP_073036929.1

37. Thiamine-phosphate diphosphorylase, EC 2.5.1.3
   2-Methyl-4-amino-5-hydroxymethylpyrimidine diphosphate + 4-Methyl-5-(2-phosphoethyl)-thiazole + H+ => Diphosphate + Thiamin monophosphate  (cytosol)
   Genes: WP_073031385.1 or WP_073036931.1

38. Thiamine-phosphate kinase, EC 2.7.4.16
   ATP + Thiamin monophosphate => ADP + Thiamine diphosphate  (cytosol)

39. Thiazole phosphate synthesis
   ATP + Dehydroglycine + 1-deoxy-D-xylulose 5-phosphate + H+ + IscS with bound sulfur + NADPH => 4-Methyl-5-(2-phosphoethyl)-thiazole + AMP + CO2 + 2 H2O + IscS sulfur acceptor protein + NADP+ + Diphosphate  (cytosol)
   Genes: WP_073031385.1 and WP_073031609.1 and WP_073035666.1 and WP_073036926.1

40. ISC Cysteine desulfuration
   L-Cysteine + IscS sulfur acceptor protein => L-Alanine + IscS with bound sulfur  (cytosol)
   Genes: WP_073031609.1

41. MoaD sulfuration (nadh, assumed)
   IscS with bound sulfur + MoaD Protein with bound AMP + NADH => AMP + IscS sulfur acceptor protein + MoaD Protein with thiocarboxylate + NAD+  (cytosol)

42. Molybdopterin synthase
   Cyclic pyranopterin monophosphate + Cu2+ + 2 MoaD Protein with thiocarboxylate => 5 H+ + 2 MoaD Protein with carboxylate + Molybdopterin  (cytosol)
   Genes: WP_073036741.1 and WP_073036744.1

43. Molybdopterin synthase sulfurylase
   ATP + H+ + MoaD Protein with carboxylate => MoaD Protein with bound AMP + Diphosphate  (cytosol)
   Genes: WP_073036933.1

44. Molybdopterin adenylyltransferase, EC 2.7.7.75
   ATP + H+ + Molybdopterin => Adenylated molybdopterin + Diphosphate  (cytosol)
   Genes: WP_073035549.1

45. Bis-molybdenum cofactor synthase
   Molybdenum cofactor + Adenylated molybdopterin => AMP + Bis-molybdenum cofactor + Cu2+  (cytosol)
   Genes: WP_073032196.1 or WP_073034162.1

46. Bis-molybdopterin guanine dinucleotide synthase (single GDP)
   Bis-molybdenum cofactor + GTP + H+ => Bis-molybdopterin mono-guanine dinucleotide + Diphosphate  (cytosol)
   Genes: WP_073034163.1 or WP_073034164.1 or WP_073034165.1

47. Bis-molybdopterin guanine dinucleotide synthase
   Bis-molybdopterin mono-guanine dinucleotide + GTP + H+ => Bis-molybdopterin guanine dinucleotide + Diphosphate  (cytosol)
   Genes: WP_073034163.1 or WP_073034164.1 or WP_073034165.1

48. Molybdenum cofactor synthase
   2 H+ + Molybdate + Adenylated molybdopterin => AMP + Cu2+ + H2O + Molybdenum cofactor  (cytosol)
   Genes: WP_073032196.1 or WP_073034162.1

49. Gamma-glutamylcysteine synthetase, EC 6.3.2.2
   ATP + L-Cysteine + L-Glutamate => ADP + Gamma-L-Glutamyl-L-cysteine + H+ + Phosphate  (cytosol)

50. Glutathione synthetase, EC 6.3.2.3
   ATP + Gamma-L-Glutamyl-L-cysteine + Glycine => ADP + Reduced glutathione + H+ + Phosphate  (cytosol)
   Genes: WP_073035675.1

51. Formaldehyde glutathione ligase (spontaneous), EC 4.4.1.22
   Formaldehyde + Reduced glutathione <=> Hydroxymethylglutathione  (cytosol)
   Genes: none (spontaneous)

52. Formaldehyde dehydrogenase, EC 1.1.1, 1.1.1.284
   Hydroxymethylglutathione + NAD+ <=> S-Formylglutathione + H+ + NADH  (cytosol)
   Genes: WP_073035700.1

53. S-Formylglutathione hydralase, EC 3.1.2.12
   S-Formylglutathione + H2O => Formate + Reduced glutathione + H+  (cytosol)
   Genes: WP_073036788.1

54. Glutathione oxidoreductase, EC 1.8.1.7
   Oxidized glutathione + H+ + NADPH <=> 2 Reduced glutathione + NADP+  (cytosol)
   Genes: WP_073036701.1

55. Glutamyl-tRNA synthetase, EC 6.1.1.24
   ATP + L-Glutamate + TRNA (Glu) => AMP + L-Glutamyl-tRNA(Glu) + Diphosphate  (cytosol)
   Genes: WP_073032201.1 or WP_073033361.1

56. Glutamyl-tRNA reductase, EC 1.2.1.70
   L-Glutamyl-tRNA(Glu) + H+ + NADPH => L-Glutamate 1-semialdehyde + NADP+ + TRNA (Glu)  (cytosol)

57. Glutamate-1-semialdehyde aminotransferase, EC 5.4.3.8
   L-Glutamate 1-semialdehyde <=> 5-Amino-4-oxopentanoate  (cytosol)
   Genes: WP_073032813.1

58. Porphobilinogen synthase, EC 4.2.1.24
   2 5-Amino-4-oxopentanoate => H+ + 2 H2O + Porphobilinogen  (cytosol)
   Genes: WP_073031623.1

59. Hydroxymethylbilane synthase, EC 4.3.1.8
   H2O + 4 Porphobilinogen => Hydroxymethylbilane + 4 Ammonium  (cytosol)

60. Uroporphyrinogen-III synthase, EC 4.2.1.75
   Hydroxymethylbilane => H2O + Uroporphyrinogen III  (cytosol)
   Genes: WP_073033221.1

61. Uroporphyrinogen methyltransferase, EC 2.1.1.107
   2 S-Adenosyl-L-methionine + Uroporphyrinogen III => 2 S-Adenosyl-L-homocysteine + Dihydrosirohydrochlorin + H+  (cytosol)
   Genes: WP_073031692.1 or WP_073033221.1 or WP_073037766.1

62. Sirohydrochlorin dehydrogenase (NAD), EC 1.3.1.76
   Dihydrosirohydrochlorin + NAD+ => H+ + NADH + Sirohydrochlorin  (cytosol)
   Genes: WP_073031692.1 or WP_073037766.1

63. Sirohydrochlorin ferrochelatase, EC 4.99.1.4
   Fe2+ + Sirohydrochlorin => 3 H+ + Siroheme  (cytosol)
   Genes: WP_073031692.1 or WP_073037766.1

64. Uroporphyrinogen decarboxylase (uroporphyrinogen III), EC 4.1.1.37
   4 H+ + Uroporphyrinogen III => 4 CO2 + Coproporphyrinogen III  (cytosol)
   Genes: WP_073034597.1

65. Coproporphyrinogen oxidase (O2 required), EC 1.3.3.3
   Coproporphyrinogen III + 2 H+ + O2 => 2 CO2 + 2 H2O + Protoporphyrinogen IX  (cytosol)
   Genes: WP_073035207.1

66. Protoporphyrinogen oxidase (aerobic), EC 1.3.3.4
   1.5 O2 + Protoporphyrinogen IX => 3 H2O + Protoporphyrin  (cytosol)
   Genes: WP_073035075.1 or WP_073037848.1

67. Ferrochelatase, EC 4.99.1.1
   Fe2+ + Protoporphyrin => 2 H+ + Protoheme  (cytosol)
   Genes: WP_073035045.1

68. Oxygen Independent coproporphyrinogen-III oxidase, EC 1.3.99.22
   2 S-Adenosyl-L-methionine + Coproporphyrinogen III => 2 CO2 + 2 5'-Deoxyadenosine + 2 L-Methionine + Protoporphyrinogen IX  (cytosol)
   Genes: WP_073034571.1 or WP_073035068.1 or WP_073036039.1

69. 5'-deoxyadenosine nuclosidase
   5'-Deoxyadenosine + H2O => 5'-deoxyribose + Adenine  (cytosol)

70. O-Phospho-4-hydroxy-L-threonine:2-oxoglutarate aminotransferase, EC 2.6.1.52
   L-Glutamate + 2-Oxo-3-hydroxy-4-phosphobutanoate <=> 2-Oxoglutarate + O-Phospho-4-hydroxy-L-threonine  (cytosol)

71. 4-Hydroxy-L-threonine synthase, EC 4.2.3.1
   H2O + O-Phospho-4-hydroxy-L-threonine => 4-Hydroxy-L-threonine + Phosphate  (cytosol)
   Genes: WP_073035402.1

72. 4-Hydroxy-L-threonine kinase, EC 2.7.1
   4-Hydroxy-L-threonine + ATP => ADP + H+ + O-Phospho-4-hydroxy-L-threonine  (cytosol)

73. S-adenosylmethione:2-demthylmenaquinole methyltransferase (menaquinone 8), EC 2.1.1.163
   2-Demethylmenaquinol 8 + S-Adenosyl-L-methionine => S-Adenosyl-L-homocysteine + H+ + Menaquinol 8  (cytosol)
   Genes: WP_073036613.1

74. Aspartate 1-decarboxylase, EC 4.1.1.15
   L-Aspartate + H+ => Beta-Alanine + CO2  (cytosol)
   Genes: WP_084729097.1

75. Pantothenate synthase, EC 6.3.2.1
   Beta-Alanine + ATP + (R)-Pantoate => AMP + H+ + (R)-Pantothenate + Diphosphate  (cytosol)
   Genes: WP_073037234.1

76. Pantothenate kinase, EC 2.7.1.33
   ATP + (R)-Pantothenate => D-4'-Phosphopantothenate + ADP + H+  (cytosol)
   Genes: WP_073032325.1

77. Phosphopantothenate-cysteine ligase, EC 6.3.2.5
   D-4'-Phosphopantothenate + CTP + L-Cysteine => N-((R)-4-Phosphopantothenoyl)-L-cysteine + CMP + H+ + Diphosphate  (cytosol)
   Genes: WP_073035668.1

78. Phosphopantothenoylcysteine decarboxylase, EC 4.1.1.36
   N-((R)-4-Phosphopantothenoyl)-L-cysteine + H+ => CO2 + Pantetheine 4'-phosphate  (cytosol)
   Genes: WP_073035668.1

79. Pantetheine-phosphate adenylyltransferase, EC 2.7.7.3
   ATP + H+ + Pantetheine 4'-phosphate => Dephospho-CoA + Diphosphate  (cytosol)
   Genes: WP_073032278.1

80. Dephospho-CoA kinase, EC 2.7.1.24
   ATP + Dephospho-CoA => ADP + CoA + H+  (cytosol)
   Genes: WP_073035078.1

81. Biotin synthase (ala-L producing)
   L-Cysteine + Dethiobiotin => L-Alanine + Biotin + 2 H+  (cytosol)
   Genes: WP_073033804.1

82. Biotin synthase, EC 2.8.1.6
   Dethiobiotin + 2 Sulfur <=> Biotin + Hydrogen sulfide  (cytosol)

83. Biotin synthase, EC 2.8.1.6
   S-Adenosyl-L-methionine + Dethiobiotin + Sulfur => Biotin + 5'-Deoxyadenosine + H+ + L-Methionine  (cytosol)
   Genes: WP_073033804.1

84. Cyclic pyranopterin monophosphate synthase, EC 4.1.99.18
   GTP + H2O => Cyclic pyranopterin monophosphate + Diphosphate  (cytosol)
   Genes: WP_073032194.1 and WP_073032419.1

85. 3,4-Dihydroxy-2-butanone-4-phosphate synthase, EC 4.1.99.12
   D-Ribulose 5-phosphate => 3,4-dihydroxy-2-butanone 4-phosphate + Formate + H+  (cytosol)
   Genes: WP_073032574.1 or WP_073034349.1 or WP_073034769.1

86. Riboflavin synthase, EC 2.5.1.78
   4-(1-D-Ribitylamino)-5-aminouracil + 3,4-dihydroxy-2-butanone 4-phosphate => 6,7-Dimethyl-8-(1-D-ribityl)lumazine + 2 H2O + Phosphate  (cytosol)
   Genes: WP_073034770.1 or (WP_073032991.1 and WP_073034770.1)

87. Riboflavin synthase, EC 2.5.1.9
   2 6,7-Dimethyl-8-(1-D-ribityl)lumazine => 4-(1-D-Ribitylamino)-5-aminouracil + Riboflavin  (cytosol)
   Genes: WP_073032991.1 or WP_073034770.1 or (WP_073032991.1 and WP_073034770.1)

88. Riboflavin kinase, EC 2.7.1.26
   ATP + Riboflavin => ADP + FMN + H+  (cytosol)
   Genes: WP_073036129.1

89. FMN adenylyltransferase, EC 2.7.7.2
   ATP + FMN + H+ => FAD + Diphosphate  (cytosol)
   Genes: WP_073036129.1

90. FMN reductase, EC 1.5.1.42
   FMN + H+ + NADH => Reduced FMN + NAD+  (cytosol)
   Genes: WP_073034937.1 or WP_073038124.1

91. FMN reductase, EC 1.5.1.39
   FMN + H+ + NADPH => Reduced FMN + NADP+  (cytosol)
   Genes: WP_073034937.1

92. Erythrose 4-phosphate dehydrogenase, EC 1.2.1.72
   D-Erythrose 4-phosphate + H2O + NAD+ <=> 4-Phospho-D-erythronate + 2 H+ + NADH  (cytosol)
   Genes: WP_073032277.1

93. Erythronate 4-phosphate (4per) dehydrogenase, EC 1.1.1.290
   4-Phospho-D-erythronate + NAD+ <=> H+ + NADH + 2-Oxo-3-hydroxy-4-phosphobutanoate  (cytosol)
   Genes: WP_073034324.1

94. FAD reductase, EC 1.5.1.45
   FAD + H+ + NADH => FADH2 + NAD+  (cytosol)
   Genes: WP_073037260.1

95. GDP diphosphokinase, EC 2.7.6.5
   ATP + GDP => AMP + H+ + Guanosine 3',5'-bis(diphosphate)  (cytosol)
   Genes: WP_073035495.1

96. Guanosine-3',5'-bis(diphosphate) 3'-diphosphatase, EC 3.1.7.2
   H2O + Guanosine 3',5'-bis(diphosphate) => GDP + Diphosphate  (cytosol)
   Genes: WP_073035495.1

97. GTP cyclohydrolase I, EC 3.5.4.16
   GTP + H2O => 2-Amino-4-hydroxy-6-(erythro-1,2,3-trihydroxypropyl)dihydropteridine triphosphate + Formate + H+  (cytosol)
   Genes: WP_073034833.1 or WP_073034888.1

98. Dihydroneopterin triphosphate pyrophosphatase, EC 3.6.1.67
   2-Amino-4-hydroxy-6-(erythro-1,2,3-trihydroxypropyl)dihydropteridine triphosphate + H2O => Dihydroneopterin monophosphate + H+ + Diphosphate  (cytosol)
   Genes: WP_073034327.1 or WP_073034410.1 or WP_073034587.1 or WP_073035034.1 or WP_073035054.1 or WP_073036195.1

99. Dihydroneopterin monophosphate dephosphorylase, EC 3.6.1.-
   Dihydroneopterin monophosphate + H2O => Dihydroneopterin + Phosphate  (cytosol)
   Genes: WP_073034327.1 or WP_073034587.1 or WP_073036195.1

100. Dihydroneopterin aldolase reversible, EC 4.1.2.25
   Dihydroneopterin <=> 6-hydroxymethyl dihydropterin + Glycolaldehyde  (cytosol)
   Genes: WP_073032672.1 or WP_073035353.1

101. 6-hydroxymethyl-dihydropterin pyrophosphokinase, EC 2.7.6.3
   6-hydroxymethyl dihydropterin + ATP => 6-hydroxymethyl-dihydropterin pyrophosphate + AMP + H+  (cytosol)

102. GTP cyclohydrolase II (25drapp), EC 3.5.4.25
   GTP + 3 H2O => 2,5-Diamino-6-(ribosylamino)-4-(3H)-pyrimidinone 5'-phosphate + Formate + 2 H+ + Diphosphate  (cytosol)
   Genes: WP_073032574.1 or WP_073034769.1

103. Diaminohydroxyphosphoribosylaminopryrimidine deaminase (25drapp), EC 3.5.4.26
   2,5-Diamino-6-(ribosylamino)-4-(3H)-pyrimidinone 5'-phosphate + H+ + H2O => 5-Amino-6-(5'-phosphoribosylamino)uracil + Ammonium  (cytosol)
   Genes: WP_073033719.1

104. 5-amino-6-(5-phosphoribosylamino)uracil reductase, EC 1.1.1.193
   5-Amino-6-(5'-phosphoribosylamino)uracil + H+ + NADPH => 5-Amino-6-(5'-phosphoribitylamino)uracil + NADP+  (cytosol)
   Genes: WP_073033719.1

105. Pyrimidine phosphatase, EC 3.1.3.-
   5-Amino-6-(5'-phosphoribitylamino)uracil + H2O => 4-(1-D-Ribitylamino)-5-aminouracil + Phosphate  (cytosol)

106. GTP diphosphokinase, EC 2.7.6.5
   ATP + GTP => AMP + Guanosine 3'-diphosphate 5'-triphosphate + H+  (cytosol)
   Genes: WP_073035495.1

107. Guanosine 3'-diphosphate 5'-triphosphate 3'-diphosphatase, EC 3.1.7.2
   Guanosine 3'-diphosphate 5'-triphosphate + H2O => GTP + Diphosphate  (cytosol)
   Genes: WP_073035495.1

108. Guanosine-5'-triphosphate,3'-diphosphate diphosphatase, EC 3.6.1.40
   Guanosine 3'-diphosphate 5'-triphosphate + H2O => H+ + Phosphate + Guanosine 3',5'-bis(diphosphate)  (cytosol)
   Genes: WP_073031363.1

109. Hydroxymethylpyrimidine kinase (ATP), EC 2.7.1.49
   4-Amino-5-hydroxymethyl-2-methylpyrimidine + ATP => 4-Amino-2-methyl-5-phosphomethylpyrimidine + ADP + H+  (cytosol)
   Genes: WP_073033800.1 or WP_073036922.1

110. Phosphomethylpyrimidine kinase, EC 2.7.4.7
   4-Amino-2-methyl-5-phosphomethylpyrimidine + ATP => 2-Methyl-4-amino-5-hydroxymethylpyrimidine diphosphate + ADP  (cytosol)
   Genes: WP_073036922.1

111. Lipoyl(octanoyl) transferase
   H+ + Octanoyl-ACP (n-C8:0ACP) => Acyl carrier protein + Octanoate (protein bound)  (cytosol)
   Genes: WP_073034854.1

112. Lipoate synthase
   [4Fe-4S] iron-sulfur cluster + 2 S-Adenosyl-L-methionine + H+ + NAD+ + Octanoate (protein bound) => [2Fe-2S] iron-sulfur cluster + 2 5'-Deoxyadenosine + 2 Fe2+ + Lipoate (protein bound) + 2 L-Methionine + NADH  (cytosol)
   Genes: WP_073033645.1

113. Biotin synthase
   [2Fe-2S] iron-sulfur cluster + S-Adenosyl-L-methionine + Dethiobiotin => [2Fe-1S] desulfurated iron-sulfur cluster + Biotin + 5'-Deoxyadenosine + H+ + L-Methionine  (cytosol)
   Genes: WP_073033804.1

114. SUF [2Fe-2S] regeneration
   [2Fe-1S] desulfurated iron-sulfur cluster + ATP + H2O + SufBCD scaffold complex + SufSE with bound sulfur => ADP + 5 H+ + Phosphate + SufBCD with bound [2Fe-2S] cluster + SufSE sulfur acceptor complex  (cytosol)
   Genes: WP_073031594.1 and WP_073031599.1 and WP_073031601.1 and WP_073031607.1 and WP_073031928.1

115. SUF [2Fe-2S] Synthesis II
   ATP + FADH2 + 2 Fe2+ + H2O + SufBCD with bound [2Fe-2S] cluster + 2 SufSE with bound sulfur => ADP + FAD + 7 H+ + Phosphate + SufBCD with two bound [2Fe-2S] clusters + 2 SufSE sulfur acceptor complex  (cytosol)

116. SUF [4Fe-4S] Reduction
   FADH2 + 2 H+ + SufBCD with two bound [2Fe-2S] clusters => FAD + SufBCD with bound [4Fe-4S] cluster  (cytosol)
   Genes: WP_073031599.1 and WP_073031601.1 and WP_073031607.1

117. SUF [4Fe-4S] Transfer
   4 H+ + SufBCD with bound [4Fe-4S] cluster => [4Fe-4S] iron-sulfur cluster + SufBCD scaffold complex  (cytosol)
   Genes: WP_073031599.1 and WP_073031601.1 and WP_073031607.1 and WP_073031685.1

118. Iron-sulfur cluster damage (peroxide, spontaneous)
   2 [4Fe-4S] iron-sulfur cluster + 2 H+ + Hydrogen peroxide => 2 [3Fe-4S] damaged iron-sulfur cluster + 2 Fe3+ + 2 H2O  (cytosol)
   Genes: none (spontaneous)

119. Iron-sulfur cluster repair
   [3Fe-4S] damaged iron-sulfur cluster + Fe2+ => [4Fe-4S] iron-sulfur cluster  (cytosol)
   Genes: WP_073035916.1

120. SUF Cysteine desulfuration
   L-Cysteine + SufSE sulfur acceptor complex => L-Alanine + SufSE with bound sulfur  (cytosol)
   Genes: WP_073031594.1 and WP_073031928.1

121. SUF [2Fe-2S] Transfer
   4 H+ + SufBCD with bound [2Fe-2S] cluster => [2Fe-2S] iron-sulfur cluster + SufBCD scaffold complex  (cytosol)
   Genes: WP_073031599.1 and WP_073031601.1 and WP_073031607.1 and WP_073031685.1

122. 3-methyl-2-oxobutanoate hydroxymethyltransferase, EC 2.1.2.11
   3-Methyl-2-oxobutanoate + H2O + 5,10-Methylenetetrahydrofolate => 2-Dehydropantoate + 5,6,7,8-Tetrahydrofolate  (cytosol)
   Genes: WP_073037232.1

123. 2-dehydropantoate 2-reductase, EC 1.1.1.169
   2-Dehydropantoate + H+ + NADPH => NADP+ + (R)-Pantoate  (cytosol)
   Genes: WP_073032678.1

124. NAD diphosphatase, EC 3.6.1.9
   H2O + NAD+ => AMP + 2 H+ + NMN  (cytosol)
   Genes: WP_073033668.1 or WP_073034562.1

125. NAD kinase, EC 2.7.1.23
   ATP + NAD+ => ADP + H+ + NADP+  (cytosol)
   Genes: WP_073034728.1

126. NAD synthase (nh3), EC 6.3.1.5
   ATP + Deamino-NAD+ + Ammonium => AMP + H+ + NAD+ + Diphosphate  (cytosol)
   Genes: WP_073033367.1

127. Nmn hydrolysis, EC 3.1.3.5
   H2O + NMN => Phosphate + N Ribosylnicotinamide C11H15N2O5  (extracellular space)
   Genes: WP_073034886.1

128. Nicotinamidase, EC 3.5.1.19
   H2O + Nicotinamide => Nicotinate + Ammonium  (cytosol)
   Genes: WP_073037224.1

129. Nicotinic acid mononucleotide pyrophosphorylase, EC 6.3.4.21
   ATP + H2O + Nicotinate + 5-Phospho-alpha-D-ribose 1-diphosphate => ADP + Nicotinate D-ribonucleotide + Phosphate + Diphosphate  (cytosol)
   Genes: WP_073034336.1

130. Naphthoate synthase, EC 4.1.3.36
   O-Succinylbenzoyl-CoA => CoA + 1,4-Dihydroxy-2-naphthoate  (cytosol)
   Genes: WP_073035859.1

131. Ribosylnicotinamide kinase, EC 2.7.1.22
   ATP + N Ribosylnicotinamide C11H15N2O5 => ADP + H+ + NMN  (cytosol)
   Genes: WP_073035674.1

132. Tyrosine lyase, EC 4.1.99.19
   S-Adenosyl-L-methionine + NADPH + L-Tyrosine => P-Cresol + 5'-Deoxyadenosine + Dehydroglycine + H+ + L-Methionine + NADP+  (cytosol)
   Genes: WP_073036929.1

Genes: WP_073035402.1, WP_073033563.1, WP_073035233.1, WP_073034727.1, WP_073036613.1, WP_073033719.1, WP_084729097.1, WP_073032196.1, WP_073034162.1, WP_073034163.1, WP_073034164.1, WP_073034165.1, WP_073033804.1, WP_073034146.1, WP_073032194.1, WP_073032419.1, WP_073035207.1, WP_073034571.1, WP_073035068.1, WP_073036039.1, WP_073032574.1, WP_073034349.1, WP_073034769.1, WP_073034491.1, WP_073032672.1, WP_073035353.1, WP_073032674.1, WP_073031490.1, WP_073034145.1, WP_073035501.1, WP_073035612.1, WP_073034327.1, WP_073034587.1, WP_073036195.1, WP_073034410.1, WP_073035034.1, WP_073035054.1, WP_073035078.1, WP_073032678.1, WP_073031748.1, WP_073031488.1, WP_073032277.1, WP_073037260.1, WP_073035700.1, WP_073035045.1, WP_073035916.1, WP_073036129.1, WP_073034937.1, WP_073038124.1, WP_073032813.1, WP_073035495.1, WP_073032201.1, WP_073033361.1, WP_073036701.1, WP_073035675.1, WP_073034833.1, WP_073034888.1, WP_073031363.1, WP_073035538.1, WP_073035398.1, WP_073033800.1, WP_073036922.1, WP_073033834.1, WP_073031609.1, WP_073032970.1, WP_073034854.1, WP_073033645.1, WP_073031649.1, WP_073031579.1, WP_073037232.1, WP_073035549.1, WP_073036741.1, WP_073036744.1, WP_073036933.1, WP_073033668.1, WP_073034562.1, WP_073034728.1, WP_073033367.1, WP_073034336.1, WP_073034886.1, WP_073037224.1, WP_073035859.1, WP_073036611.1, WP_073037234.1, WP_073033676.1, WP_073035493.1, WP_073037841.1, WP_073034324.1, WP_073032325.1, WP_073031623.1, WP_073035668.1, WP_073035075.1, WP_073037848.1, WP_073032278.1, WP_073034770.1, WP_073032991.1, WP_073035674.1, WP_073031594.1, WP_073031599.1, WP_073031601.1, WP_073031607.1, WP_073031928.1, WP_073031685.1, WP_073036788.1, WP_073031692.1, WP_073037766.1, WP_073036929.1, WP_073031385.1, WP_073035666.1, WP_073036926.1, WP_073036931.1, WP_073031761.1, WP_073033221.1, WP_073034597.1